D-ribose degradation in Pseudooceanicola marinus

Class: Carbohydrate metabolism. Proteins placed by automatic annotation (unreviewed entries).

Sub-pathway: D-ribose 5-phosphate from beta-D-ribopyranose
Step 2 of 2: ribokinase (EC 2.7.1.15). Genes: rbsK (PSM7751_03524, A0A1X7A1B0)
  D-ribose + ATP = D-ribose 5-phosphate + ADP + H(+) [RHEA:13697]
